AMP biosynthesis via salvage pathway in Sphingobium quisquiliarum P25

Class: Purine metabolism. Proteins placed by automatic annotation (unreviewed entries).

Sub-pathway: AMP from ADP
Step 1 of 1: adenylate kinase (EC 2.7.4.3). Genes: adk (L288_07850, T0I9U1)
  AMP + ATP = 2 ADP [RHEA:12973]

Sub-pathway: AMP from adenine
Step 1 of 1: adenine phosphoribosyltransferase (EC 2.4.2.7). Genes: apt (L288_12390, T0I1X4)
  AMP + diphosphate = 5-phospho-alpha-D-ribose 1-diphosphate + adenine [RHEA:16609]
